Fatty acid biosynthesis in Geodermatophilus telluris

Class: Lipid metabolism. Proteins placed by automatic annotation (unreviewed entries).

Member: beta-ketoacyl-[acyl-carrier-protein] synthase III (EC 2.3.1.180). Genes: fabH (SAMN05660690_2758, A0A1G6Q7Y7)
  malonyl-[ACP] + acetyl-CoA + H(+) = 3-oxobutanoyl-[ACP] + CO2 + CoA [RHEA:12080]
Other members. Genes: acpP (SAMN05660690_2759, A0A1G6Q9J3), SAMN05660690_4247 (A0A1G6UIP0)
